# Pyrimidine metabolism - Helobdella robusta
KEGG pathway hro00240
Organism: Helobdella robusta (Eukaryotes > Animals > other Protostomes > Annelids)
The steps and any description are KEGG's general ones. This genome's genes are matched to them by orthology.
Class: Metabolism > Nucleotide metabolism

Pyrimidine degradation, uracil => beta-alanine, thymine => 3-aminoisobutanoate (module M00046, complete in this genome)
(1) Uracil <=> 5,6-Dihydrouracil. 5,6-Dihydrouracil + NADP+ <=> Uracil + NADPH + H+ (R00978, EC 1.3.1.2). Catalysed by dihydropyrimidine dehydrogenase (NADP+): HELRODRAFT_69873.
(2) 5,6-Dihydrouracil <=> 3-Ureidopropionate. 5,6-Dihydrouracil + H2O <=> 3-Ureidopropionate (R02269, EC 3.5.2.2). Catalysed by dihydropyrimidinase: HELRODRAFT_108261, HELRODRAFT_94572.
(3) 3-Ureidopropionate => beta-Alanine. 3-Ureidopropionate + H2O <=> beta-Alanine + CO2 + Ammonia (R00905, EC 3.5.1.6). Catalysed by beta-ureidopropionase: HELRODRAFT_110857.
(4) New starting compound: Thymine <=> (R)-5,6-Dihydrothymine. (R)-5,6-Dihydrothymine + NADP+ <=> Thymine + NADPH + H+ (R01415, EC 1.3.1.2). Catalysed by dihydropyrimidine dehydrogenase (NADP+): HELRODRAFT_69873.
(5) (R)-5,6-Dihydrothymine <=> (R)-3-Ureidoisobutyrate. (R)-5,6-Dihydrothymine + H2O <=> (R)-3-Ureidoisobutyrate (R03055, EC 3.5.2.2). Catalysed by dihydropyrimidinase: HELRODRAFT_108261, HELRODRAFT_94572.
(6) (R)-3-Ureidoisobutyrate => (R)-3-Amino-2-methylpropanoate. (R)-3-Ureidoisobutyrate + H2O <=> (R)-3-Amino-2-methylpropanoate + CO2 + Ammonia (R04666, EC 3.5.1.6). Catalysed by beta-ureidopropionase: HELRODRAFT_110857.

Pyrimidine ribonucleotide biosynthesis, UMP => UDP/UTP,CDP/CTP (module M00052, complete in this genome)
(1) UMP <=> UDP. ATP + UMP <=> ADP + UDP (R00158, EC 2.7.4.14). Catalysed by UMP-CMP kinase: HELRODRAFT_156457.
(2) UDP <=> UTP. ATP + UDP <=> ADP + UTP (R00156, EC 2.7.4.6). Catalysed by nucleoside-diphosphate kinase: HELRODRAFT_185803, HELRODRAFT_186833, HELRODRAFT_68567; adenylate/nucleoside-diphosphate kinase: HELRODRAFT_85518.
(3) UTP => CTP. ATP + UTP + Ammonia <=> ADP + Orthophosphate + CTP (R00571, EC 6.3.4.2). Catalysed by CTP synthase: HELRODRAFT_113471. Alternatively: ATP + UTP + L-Glutamine + H2O <=> ADP + Orthophosphate + CTP + L-Glutamate (R00573, EC 6.3.4.2). Catalysed by CTP synthase: HELRODRAFT_113471.
(4) CTP <=> CDP. ATP + CDP <=> ADP + CTP (R00570, EC 2.7.4.6). Catalysed by nucleoside-diphosphate kinase: HELRODRAFT_185803, HELRODRAFT_186833, HELRODRAFT_68567; adenylate/nucleoside-diphosphate kinase: HELRODRAFT_85518.

Deoxyribonucleotide biosynthesis, ADP/GDP/CDP/UDP => dATP/dGTP/dCTP/dUTP (module M00053, complete in this genome)
(1) ADP => dADP. dADP + Thioredoxin disulfide + H2O <=> Thioredoxin + ADP (R02017, EC 1.17.4.1). Catalysed by ribonucleoside-diphosphate reductase subunit M1: HELRODRAFT_106206, HELRODRAFT_185290, HELRODRAFT_93558; ribonucleoside-diphosphate reductase subunit M2: HELRODRAFT_154313.
(2) dADP => dATP. ATP + dADP <=> ADP + dATP (R01137, EC 2.7.4.6). Catalysed by nucleoside-diphosphate kinase: HELRODRAFT_185803, HELRODRAFT_186833, HELRODRAFT_68567; adenylate/nucleoside-diphosphate kinase: HELRODRAFT_85518.
(3) New starting compound: GDP => dGDP. dGDP + Thioredoxin disulfide + H2O <=> GDP + Thioredoxin (R02019, EC 1.17.4.1). Catalysed by ribonucleoside-diphosphate reductase subunit M1: HELRODRAFT_106206, HELRODRAFT_185290, HELRODRAFT_93558; ribonucleoside-diphosphate reductase subunit M2: HELRODRAFT_154313.
(4) dGDP => dGTP. ATP + dGDP <=> ADP + dGTP (R01857, EC 2.7.4.6). Catalysed by nucleoside-diphosphate kinase: HELRODRAFT_185803, HELRODRAFT_186833, HELRODRAFT_68567; adenylate/nucleoside-diphosphate kinase: HELRODRAFT_85518.
(5) New starting compound: CDP => dCDP. dCDP + Thioredoxin disulfide + H2O <=> Thioredoxin + CDP (R02024, EC 1.17.4.1). Catalysed by ribonucleoside-diphosphate reductase subunit M1: HELRODRAFT_106206, HELRODRAFT_185290, HELRODRAFT_93558; ribonucleoside-diphosphate reductase subunit M2: HELRODRAFT_154313.
(6) dCDP <=> dCTP. ATP + dCDP <=> ADP + dCTP (R02326, EC 2.7.4.6). Catalysed by nucleoside-diphosphate kinase: HELRODRAFT_185803, HELRODRAFT_186833, HELRODRAFT_68567; adenylate/nucleoside-diphosphate kinase: HELRODRAFT_85518.
(7) New starting compound: UDP => dUDP. dUDP + Thioredoxin disulfide + H2O <=> Thioredoxin + UDP (R02018, EC 1.17.4.1). Catalysed by ribonucleoside-diphosphate reductase subunit M1: HELRODRAFT_106206, HELRODRAFT_185290, HELRODRAFT_93558; ribonucleoside-diphosphate reductase subunit M2: HELRODRAFT_154313.
(8) dUDP <=> dUTP. ATP + dUDP <=> ADP + dUTP (R02331, EC 2.7.4.6). Catalysed by nucleoside-diphosphate kinase: HELRODRAFT_185803, HELRODRAFT_186833, HELRODRAFT_68567; adenylate/nucleoside-diphosphate kinase: HELRODRAFT_85518.

De novo pyrimidine biosynthesis, glutamine (+ PRPP) => UMP (module M00051, partly present)
(1) L-Glutamine => Carbamoyl phosphate. 2 ATP + L-Glutamine + HCO3- + H2O <=> 2 ADP + Orthophosphate + L-Glutamate + Carbamoyl phosphate (R00575, EC 6.3.5.5). Catalysed by carbamoyl-phosphate synthase / aspartate carbamoyltransferase / dihydroorotase: HELRODRAFT_186717.
(2) Carbamoyl phosphate => N-Carbamoyl-L-aspartate. Carbamoyl phosphate + L-Aspartate <=> Orthophosphate + N-Carbamoyl-L-aspartate (R01397, EC 2.1.3.2). Catalysed by carbamoyl-phosphate synthase / aspartate carbamoyltransferase / dihydroorotase: HELRODRAFT_186717.
(3) N-Carbamoyl-L-aspartate <=> (S)-Dihydroorotate. (S)-Dihydroorotate + H2O <=> N-Carbamoyl-L-aspartate (R01993, EC 3.5.2.3). Catalysed by carbamoyl-phosphate synthase / aspartate carbamoyltransferase / dihydroorotase: HELRODRAFT_186717.
(4) (S)-Dihydroorotate <=> Orotate. (S)-Dihydroorotate + Quinone <=> Orotate + Hydroquinone (R01868, EC 1.3.5.2). Catalysed by dihydroorotate dehydrogenase: HELRODRAFT_101454.
(5) Orotate + 5-Phospho-alpha-D-ribose 1-diphosphate <=> Orotidine 5'-phosphate. Orotidine 5'-phosphate + Diphosphate <=> Orotate + 5-Phospho-alpha-D-ribose 1-diphosphate (R01870, EC 2.4.2.10). Catalysed by uridine monophosphate synthetase: HELRODRAFT_185115.
(6) Orotidine 5'-phosphate => UMP. Orotidine 5'-phosphate <=> UMP + CO2 (R00965, EC 4.1.1.23). Catalysed by uridine monophosphate synthetase: HELRODRAFT_185115.

Pyrimidine deoxyribonucleotide biosynthesis, UDP => dTTP (module M00938, partly present)
(1) UDP => dUDP. Reaction R02018 (HELRODRAFT_106206, HELRODRAFT_185290, HELRODRAFT_93558, HELRODRAFT_154313), as in step 7 of module M00053.
(2) dUDP <=> dUTP. Reaction R02331 (HELRODRAFT_185803, HELRODRAFT_186833, HELRODRAFT_68567, HELRODRAFT_85518), as in step 8 of module M00053.
(3) dUTP => dUMP. dUTP + H2O <=> dUMP + Diphosphate (R02100, EC 3.6.1.23). Catalysed by dUTP diphosphatase: HELRODRAFT_68359.
(4) dUMP => dTMP. Reaction R02101 or R06613. No gene is listed for this step.
(5) dTMP => dTDP. ATP + dTMP <=> ADP + dTDP (R02094, EC 2.7.4.9). Catalysed by dTMP kinase: HELRODRAFT_87434.
(6) dTDP <=> dTTP. ATP + dTDP <=> ADP + dTTP (R02093, EC 2.7.4.6). Catalysed by nucleoside-diphosphate kinase: HELRODRAFT_185803, HELRODRAFT_186833, HELRODRAFT_68567; adenylate/nucleoside-diphosphate kinase: HELRODRAFT_85518.

Further reactions
* UMP => Uridine. UMP + H2O <=> Uridine + Orthophosphate (R00963, EC 3.1.3.5). Catalysed by 5'-nucleotidase: HELRODRAFT_69219, HELRODRAFT_80178, HELRODRAFT_86766; 5'-nucleotidase: HELRODRAFT_75258, HELRODRAFT_75645, HELRODRAFT_90638.
* Uridine => UMP. ATP + Uridine <=> ADP + UMP (R00964, EC 2.7.1.48). Catalysed by uridine kinase: HELRODRAFT_188119, HELRODRAFT_68721.
* Uridine => UMP. UTP + Uridine <=> UDP + UMP (R00967). Catalysed by uridine kinase: HELRODRAFT_188119, HELRODRAFT_68721.
* Uridine => UMP. GTP + Uridine <=> GDP + UMP (R00968, EC 2.7.1.48). Catalysed by uridine kinase: HELRODRAFT_188119, HELRODRAFT_68721.
* Uridine => UMP. ITP + Uridine <=> IDP + UMP (R00970). Catalysed by uridine kinase: HELRODRAFT_188119, HELRODRAFT_68721.
* Uridine <=> Uracil. Uridine + Orthophosphate <=> Uracil + alpha-D-Ribose 1-phosphate (R01876, EC 2.4.2.3). Catalysed by uridine phosphorylase: HELRODRAFT_106532, HELRODRAFT_88580.
* Uridine => UMP. dGTP + Uridine <=> dGDP + UMP (R01880). Catalysed by uridine kinase: HELRODRAFT_188119, HELRODRAFT_68721.
* Uridine => UMP. dTTP + Uridine <=> dTDP + UMP (R02097). Catalysed by uridine kinase: HELRODRAFT_188119, HELRODRAFT_68721.
* Uridine => UMP. dCTP + Uridine <=> dCDP + UMP (R02327). Catalysed by uridine kinase: HELRODRAFT_188119, HELRODRAFT_68721.
* Uridine => UMP. dUTP + Uridine <=> dUDP + UMP (R02332). Catalysed by uridine kinase: HELRODRAFT_188119, HELRODRAFT_68721.
* UDP => UMP. UDP + H2O <=> UMP + Orthophosphate (R00155, EC 3.6.1.6). Catalysed by ectonucleoside triphosphate diphosphohydrolase 5/6: HELRODRAFT_133471; soluble calcium-activated nucleotidase 1: HELRODRAFT_69675, HELRODRAFT_77501.
* dUMP => dUDP. ATP + dUMP <=> ADP + dUDP (R02098, EC 2.7.4.9). Catalysed by dTMP kinase: HELRODRAFT_87434.
* dUMP => Deoxyuridine. dUMP + H2O <=> Deoxyuridine + Orthophosphate (R02102, EC 3.1.3.5, 3.1.3.89). Catalysed by 5'-nucleotidase: HELRODRAFT_69219, HELRODRAFT_80178, HELRODRAFT_86766; 5'-deoxynucleotidase: HELRODRAFT_70944; 5'-nucleotidase: HELRODRAFT_75258, HELRODRAFT_75645, HELRODRAFT_90638.
* Deoxyuridine <=> Uracil. Deoxyuridine + Orthophosphate <=> Uracil + 2-Deoxy-D-ribose 1-phosphate (R02484, EC 2.4.2.3). Catalysed by uridine phosphorylase: HELRODRAFT_106532, HELRODRAFT_88580.
* dTMP => Thymidine. dTMP + H2O <=> Thymidine + Orthophosphate (R01569, EC 3.1.3.5, 3.1.3.89). Catalysed by 5'-nucleotidase: HELRODRAFT_69219, HELRODRAFT_80178, HELRODRAFT_86766; 5'-deoxynucleotidase: HELRODRAFT_70944; 5'-nucleotidase: HELRODRAFT_75258, HELRODRAFT_75645, HELRODRAFT_90638.
* Cytidine => CMP. ATP + Cytidine <=> ADP + CMP (R00513, EC 2.7.1.48). Catalysed by uridine kinase: HELRODRAFT_188119, HELRODRAFT_68721.
* CMP => Cytidine. CMP + H2O <=> Cytidine + Orthophosphate (R00511, EC 3.1.3.5, 3.1.3.91). Catalysed by 5'-nucleotidase: HELRODRAFT_69219, HELRODRAFT_80178, HELRODRAFT_86766; 5'-nucleotidase: HELRODRAFT_75258, HELRODRAFT_75645, HELRODRAFT_90638; 7-methylguanosine nucleotidase: HELRODRAFT_106717.
* Cytidine => CMP. UTP + Cytidine <=> UDP + CMP (R00516). Catalysed by uridine kinase: HELRODRAFT_188119, HELRODRAFT_68721.
* CMP <=> CDP. ATP + CMP <=> ADP + CDP (R00512, EC 2.7.4.14). Catalysed by UMP-CMP kinase: HELRODRAFT_156457.
* dCMP => dUMP. dCMP + H2O <=> dUMP + Ammonia (R01663, EC 3.5.4.12). Catalysed by dCMP deaminase: HELRODRAFT_161627.
* dCMP => Deoxycytidine. dCMP + H2O <=> Deoxycytidine + Orthophosphate (R01664, EC 3.1.3.5, 3.1.3.89). Catalysed by 5'-nucleotidase: HELRODRAFT_69219, HELRODRAFT_80178, HELRODRAFT_86766; 5'-deoxynucleotidase: HELRODRAFT_70944; 5'-nucleotidase: HELRODRAFT_75258, HELRODRAFT_75645, HELRODRAFT_90638.
* dCMP <=> dCDP. ATP + dCMP <=> ADP + dCDP (R01665, EC 2.7.4.14). Catalysed by UMP-CMP kinase: HELRODRAFT_156457.
* 2'-Deoxy-5-hydroxymethylcytidine-5'-diphosphate => 2'-Deoxy-5-hydroxymethylcytidine-5'-triphosphate. 2'-Deoxy-5-hydroxymethylcytidine-5'-diphosphate + ATP <=> 2'-Deoxy-5-hydroxymethylcytidine-5'-triphosphate + ADP (R00139, EC 2.7.4.6). Catalysed by nucleoside-diphosphate kinase: HELRODRAFT_185803, HELRODRAFT_186833, HELRODRAFT_68567.
* Deoxycytidine => Deoxyuridine. Deoxycytidine + H2O <=> Deoxyuridine + Ammonia (R02485, EC 3.5.4.5). Catalysed by cytidine deaminase: HELRODRAFT_136695.
* Cytidine => CMP. GTP + Cytidine <=> GDP + CMP (R00517, EC 2.7.1.48). Catalysed by uridine kinase: HELRODRAFT_188119, HELRODRAFT_68721.
* Cytidine => CMP. dATP + Cytidine <=> dADP + CMP (R01548). Catalysed by uridine kinase: HELRODRAFT_188119, HELRODRAFT_68721.
* Cytidine => Uridine. Cytidine + H2O <=> Uridine + Ammonia (R01878, EC 3.5.4.5). Catalysed by cytidine deaminase: HELRODRAFT_136695.
* Cytidine => CMP. dGTP + Cytidine <=> dGDP + CMP (R02091). Catalysed by uridine kinase: HELRODRAFT_188119, HELRODRAFT_68721.
* Cytidine => CMP. dCTP + Cytidine <=> dCDP + CMP (R02371). Catalysed by uridine kinase: HELRODRAFT_188119, HELRODRAFT_68721.
* Cytidine => CMP. dUTP + Cytidine <=> dUDP + CMP (R02372). Catalysed by uridine kinase: HELRODRAFT_188119, HELRODRAFT_68721.
* P1,P4-Bis(5'-uridyl) tetraphosphate => UTP. P1,P4-Bis(5'-uridyl) tetraphosphate + H2O <=> UTP + UMP (R00969, EC 3.6.1.17). Catalysed by bis(5'-nucleosidyl)-tetraphosphatase: HELRODRAFT_164652.

Modules complete in this genome
* Pyrimidine degradation, uracil => beta-alanine, thymine => 3-aminoisobutanoate (M00046)
* Pyrimidine ribonucleotide biosynthesis, UMP => UDP/UTP,CDP/CTP (M00052)
* Deoxyribonucleotide biosynthesis, ADP/GDP/CDP/UDP => dATP/dGTP/dCTP/dUTP (M00053)
